A KEGG organism pathway
Organism: Nicrophorus vespilloides (burying beetle) (Eukaryotes > Animals > Insects > Coleoptera)
The steps and any description are KEGG's general ones. This genome's genes are matched to them by orthology.

Interactions and regulation (reference wiring, genes placed by orthology)
  Key: -> activation, -| inhibition, => induced expression, =| repressed expression, --- binding, -+- dissociation, ..> indirect effect, -/- lost interaction, ... state change.
  108568541 [AMFR] -> the complex of RpL40/RpS27A/Ubi-p63E + Marf/Miro/Tom70 (ubiquitination)
  Smurf -> the complex of RpL40/RpS27A/Ubi-p63E + Marf/Miro/Tom70 (ubiquitination)
  108562235 [MARCH5] -> the complex of RpL40/RpS27A/Ubi-p63E + Marf/Miro/Tom70 (ubiquitination)
  108557506 [AMBRA1] -> Pink1; HUWE1
  HUWE1 -> the complex of RpL40/RpS27A/Ubi-p63E + Marf/Miro/Tom70 (ubiquitination)
  the complex of Pink1 + 108556403 [TOM40] + Tom70 + 108562771 [TOM20]/108566057 [TOM20] + Tom7 -> 108564211 [SIAH1]/108564946 [SIAH1]/108565568 [SIAH1]; 108563810 [ARIH1]/108567070 [ARIH1]; 108566315 [BECN]
  the complex of Pink1 + 108556403 [TOM40] + Tom70 + 108562771 [TOM20]/108566057 [TOM20] + Tom7 -> park (phosphorylation)
  108563810 [ARIH1]/108567070 [ARIH1] -> the complex of RpL40/RpS27A/Ubi-p63E + Marf/Miro/Tom70 (ubiquitination)
  108564211 [SIAH1]/108564946 [SIAH1]/108565568 [SIAH1] -> the complex of RpL40/RpS27A/Ubi-p63E + Marf/Miro/Tom70 (ubiquitination)
  park -> the complex of RpL40/RpS27A/Ubi-p63E + Marf/Miro/Tom70 (ubiquitination)
  park -| Marf
  Marf --- Opa1
  Mul1 -> the complex of RpL40/RpS27A/Ubi-p63E + Marf/Miro/Tom70 (ubiquitination)
  Usp30 -| Marf/Miro/Tom70
  CkIIalpha/CkIIbeta/108559554 [CSNK2A] -| 108558274 [FUNDC1]/108567483 [FUNDC1]/108567635 [FUNDC1] (phosphorylation)
  108558274 [FUNDC1]/108567483 [FUNDC1]/108567635 [FUNDC1] --- 108558321 [GABARAP]/108566077 [MAP1LC]
  Src64B -| 108558274 [FUNDC1]/108567483 [FUNDC1]/108567635 [FUNDC1] (phosphorylation)
  108561133 [PGAM5] -| 108558274 [FUNDC1]/108567483 [FUNDC1]/108567635 [FUNDC1] (dephosphorylation)
  BNIP3 --- 108558321 [GABARAP]/108566077 [MAP1LC]
  Ras85D/Ras64B/108561718 [MRAS] -> 108564231 [HIF1A] (indirect effect)
  108564231 [HIF1A] => BNIP3
  eIF2alpha -> crc
  crc => park
  bsk -> Jra (phosphorylation)
  Mul1 --- 108558321 [GABARAP]/108566077 [MAP1LC]
  108559304 [SAM50] --- 108558321 [GABARAP]/108566077 [MAP1LC]
  108558480 [PHB2] --- 108558321 [GABARAP]/108566077 [MAP1LC]
  108560826 [MTX]/108562247 [MTX]/108563322 [MTX] --- 108558321 [GABARAP]/108566077 [MAP1LC]
  Rabex-5 -> Rab5
  the complex of Mon1 + Ccz1 -> Rab7
  park -> Mitf (indirect effect)
  Fis1 -> Tbc1d15-17/108566689 [TBC1D15]
  Tbc1d15-17/108566689 [TBC1D15] -> Rab7

Genes
  108557506: uncharacterized protein LOC108557506 isoform X1 [K17985]
  Pink1 (108568702): serine/threonine-protein kinase PINK1, mitochondrial [K05688; EC 2.7.11.1]
  Tom7 (108566542): mitochondrial import receptor subunit TOM7 homolog [K17771]
  108556403: mitochondrial import receptor subunit TOM40 homolog 1-like [K11518]
  108562771: mitochondrial import receptor subunit TOM20 homolog [K17770]
  108566057: mitochondrial import receptor subunit TOM20 homolog [K17770]
  Tom70 (108560066): mitochondrial import receptor subunit TOM70 [K17768]
  park (108569438): E3 ubiquitin-protein ligase parkin isoform X1 [K04556; EC 2.3.2.31]
  108562235: E3 ubiquitin-protein ligase MARCH5 [K10660; EC 2.3.2.27]
  Smurf (108564595): E3 ubiquitin-protein ligase SMURF2 [K04678; EC 2.3.2.26]
  108568541: E3 ubiquitin-protein ligase AMFR-like [K10636; EC 2.3.2.36]
  Mul1 (108561057): mitochondrial ubiquitin ligase activator of nfkb 1 [K15688; EC 2.3.2.27]
  HUWE1 (108567076): E3 ubiquitin-protein ligase HUWE1 isoform X1 [K10592; EC 2.3.2.26]
  108564211: E3 ubiquitin-protein ligase SIAH1-like [K04506; EC 2.3.2.27]
  108564946: E3 ubiquitin-protein ligase siah-1-like [K04506; EC 2.3.2.27]
  108565568: E3 ubiquitin-protein ligase siah-1-like [K04506; EC 2.3.2.27]
  108563810: E3 ubiquitin-protein ligase arih1-like [K11968; EC 2.3.2.31]
  108567070: protein ariadne-1-like [K11968; EC 2.3.2.31]
  Marf (108566432): transmembrane GTPase Marf isoform X1 [K06030; EC 3.6.5.-]
  Miro (108566197): mitochondrial Rho GTPase isoform X1 [K07870; EC 3.6.5.-]
  RpL40 (108558166): ubiquitin-60S ribosomal protein L40 [K02927]
  RpS27A (108567739): ubiquitin-40S ribosomal protein S27a [K02977]
  Ubi-p63E (108556541): polyubiquitin-C [K08770]
  IKKepsilon (108561216): inhibitor of nuclear factor kappa-B kinase subunit epsilon [K05410; EC 2.7.11.10]
  108558321: gamma-aminobutyric acid receptor-associated protein [K08341]
  108566077: microtubule-associated proteins 1A/1B light chain 3C-like isoform X1 [K10435]
  108566315: beclin-1-like protein [K08334]
  Usp30 (108558206): ubiquitin carboxyl-terminal hydrolase 30 homolog [K11851; EC 3.4.19.12]
  108561133: serine/threonine-protein phosphatase Pgam5, mitochondrial-like isoform X1 [K15637; EC 3.1.3.16]
  CkIIalpha (108556614): casein kinase II subunit alpha isoform X1 [K03097; EC 2.7.11.1]
  108559554: casein kinase II subunit alpha-like [K03097; EC 2.7.11.1]
  CkIIbeta (108563205): casein kinase II subunit beta isoform X1 [K03115]
  Src64B (108560093): tyrosine-protein kinase Src64B [K05704; EC 2.7.10.2]
  108558274: FUN14 domain-containing protein 1A-like isoform X1 [K17986]
  108567483: FUN14 domain-containing protein 1-like [K17986]
  108567635: FUN14 domain-containing protein 1-like [K17986]
  BNIP3 (108564238): BCL2/adenovirus E1B 19 kDa protein-interacting protein 3 [K15464]
  108559304: sorting and assembly machinery component 50 homolog [K07277]
  108558480: prohibitin-2 [K17081]
  108560826: metaxin-3-like [K17776]
  108562247: metaxin-1 [K17776]
  108563322: metaxin-2-like [K17776]
  eIF2alpha (108562881): eukaryotic translation initiation factor 2 subunit 1 [K03237]
  crc (108565295): activating transcription factor of chaperone isoform X1 [K04374]
  bsk (108560378): stress-activated protein kinase JNK isoform X1 [K04440; EC 2.7.11.24]
  Jra (108557779): transcription factor jun-D isoform X1 [K04448]
  Ras85D (108558053): ras-like protein 1 [K07827]
  108561718: ras-related protein M-Ras-like [K07831]
  Ras64B (108562647): ras-like protein 2 [K07830]
  108564231: hypoxia-inducible factor 1-alpha-like isoform X1 [K08268]
  108558465: forkhead box protein O-like [K09408]
  108558636: forkhead box protein O-like [K09408]
  108568043: forkhead box protein O-like isoform X1 [K09408]
  Mitf (108557332): transcription factor EC isoform X1 [K09455]
  Rabex-5 (108564587): rab5 GDP/GTP exchange factor [K20131]
  Rab5 (108568093): ras-related protein Rab-5B isoform X1 [K07888]
  Mon1 (108560487): vacuolar fusion protein MON1 homolog [K20195]
  Ccz1 (108568333): vacuolar fusion protein CCZ1 homolog isoform X1 [K27045]
  Rab7 (108564398): ras-related protein Rab-7a [K07897; EC 3.6.5.2]
  Tbc1d15-17 (108556360): TBC1 domain family member 15 [K20168]
  108566689: TBC1 domain family member 15-like [K20168]
  Fis1 (108558855): mitochondrial fission 1 protein [K17969]
  Atg9 (108560146): autophagy-related protein 9A [K17907]
  Opa1 (108567704): dynamin-like 120 kDa protein, mitochondrial isoform X1 [K17079; EC 3.6.5.5]
  TER94 (108566138): transitional endoplasmic reticulum ATPase TER94 isoform X1 [K13525]

Name of this pathway: Mitophagy - animal - Nicrophorus vespilloides (burying beetle)
KEGG pathway nvl04137
Class: Cellular Processes > Transport and catabolism

Mitochondria act as the energy powerhouse of the cell, and are essential for eukaryotic cells to grow and function normally. However, deleterious byproducts of oxidative phosphorylation process called reactive oxidative species (ROS) lead to mitochondrial dysfunction. If the damage is too excessive to be repaired, such mitochondria are selectively recognized and targeted for degradation by a specific mode of autophagy, termed mitophagy. The loss of the mitochondrial membrane potential can induce mitophagy, involving the kinase PINK1 and the E3 ligase Parkin. PINK1 serves as the sensor for the mitochondrial depolarization and recruits Parkin, followed by ubiquitin-dependent recruitment of mitophagy receptors. There are also several PINK1/Parkin-independent mitophagy pathways, in which a group of LIR-containing receptors are required in response to different stimuli. Mitophagy contributes to the maintenance of a healthy mitochondrial network and the prevention of programmed cell death.
